# Solute transport > carrier-mediated transport > DMT superfamily

Organism: Sorghum bicolor
Source: MapMan bin assignment (PLAZA 5.0)

Solute transport > carrier-mediated transport > DMT superfamily > NST-TPT group (45):
LOC110430334, LOC110431299, LOC110431617, LOC110432997, LOC110434035, LOC110434040, LOC110434197, LOC110434404, LOC110434626, LOC110437005, LOC8054477, LOC8055344, LOC8056377, LOC8058293, LOC8058356, LOC8060587, LOC8063412, LOC8064332, LOC8064660, LOC8065469, LOC8067408, LOC8068520, LOC8068697, LOC8068936, LOC8070365,
LOC8071246, LOC8071435, LOC8072459, LOC8072706, LOC8073705, LOC8074086, LOC8075937, LOC8076524, LOC8077286, LOC8077985, LOC8078074, LOC8078480, LOC8079335, LOC8080141, LOC8080218, LOC8080531, LOC8080933, LOC8083057, LOC8084883, LOC8085008

Solute transport > carrier-mediated transport > DMT superfamily > nucleobase cation transporter (UPS) (4):
- LOC8073723 (ureide permease 1)
- LOC110429543 (ureide permease 1-like)
- LOC8064577 (ureide permease 1)
- LOC8064112 (ureide permease 2)

Solute transport > carrier-mediated transport > DMT superfamily > glutathione transporter (CLT) (3):
- LOC110437699 (protein CLT2, chloroplastic-like)
- LOC8054244 (protein CLT2, chloroplastic)
- LOC8077377 (protein CLT1, chloroplastic)

Solute transport > carrier-mediated transport > DMT superfamily > solute transporter (NIPA) (12):
- LOC8060996 (probable magnesium transporter NIPA6)
- LOC8064994 (probable magnesium transporter NIPA6)
- LOC8058471 (probable magnesium transporter NIPA4)
- LOC8059166 (probable magnesium transporter NIPA9)
- Sobic.009G114700
- LOC8056808 (probable magnesium transporter NIPA8)
- LOC8076746 (probable magnesium transporter NIPA4)
- LOC8082962 (probable magnesium transporter NIPA4)
- LOC8063137 (probable magnesium transporter NIPA4)
- LOC8059564 (probable magnesium transporter NIPA2)
- LOC8076529 (probable magnesium transporter NIPA4)
- LOC8058503 (probable magnesium transporter NIPA6)

Solute transport > carrier-mediated transport > DMT superfamily > solute transporter (UmamiT) (58):
LOC8055463, LOC8067103, LOC110431227, Sobic.001G160700, LOC8075463, LOC8057807, LOC8066477, Sobic.001G270301, LOC8059726, LOC8073024, Sobic.002G207500, LOC8064180, LOC8079061, LOC8081336, Sobic.006G082250, LOC8155718, Sobic.006G082300, LOC8082406, LOC8076505, LOC8077119, LOC8059843, LOC8084058, LOC8067291, LOC8078933, Sobic.004G268800,
LOC8066878, LOC8067293, Sobic.K004800, LOC8076950, LOC8073863, LOC8066283, LOC8060278, LOC8066479, LOC8065871, LOC8060312, LOC8080551, LOC110430721, Sobic.003G118332, LOC8070757, LOC8067902, LOC8077443, LOC8062239, Sobic.009G006300, LOC8060740, LOC8067903, LOC8083592, LOC8080143, LOC8062471, LOC8067290, LOC8076596,
LOC8066870, LOC8067898, LOC8080462, LOC8070359, Sobic.009G147100, LOC8067292, LOC8056002, LOC8066512

Solute transport > carrier-mediated transport > DMT superfamily > organic cation transporter (PUP) (15):
LOC8060453, LOC8083253, LOC8081996, LOC8073433, LOC8074571, LOC8074572, LOC8058720, LOC8078382, LOC8061872, LOC8060454, LOC8063729, LOC8060455, LOC8074194, LOC110436866, LOC8063731

Solute transport > carrier-mediated transport > DMT superfamily > solute transporter (TPPT) (5):
- LOC8058996 (solute carrier family 35 member F1)
- LOC8060574 (solute carrier family 35 member F1)
- LOC8061626 (uncharacterized vacuolar membrane protein YML018C)
- LOC8061736 (solute carrier family 35 member F2)
- LOC8068479 (uncharacterized vacuolar membrane protein YML018C)

Identifier: 24.2.1
Parent bin: Solute transport > carrier-mediated transport
Child terms with annotated genes: Solute transport > carrier-mediated transport > DMT superfamily > NST-TPT group (45); Solute transport > carrier-mediated transport > DMT superfamily > nucleobase cation transporter (UPS) (4); Solute transport > carrier-mediated transport > DMT superfamily > glutathione transporter (CLT) (3); Solute transport > carrier-mediated transport > DMT superfamily > solute transporter (NIPA) (12); Solute transport > carrier-mediated transport > DMT superfamily > solute transporter (UmamiT) (58); Solute transport > carrier-mediated transport > DMT superfamily > organic cation transporter (PUP) (15); Solute transport > carrier-mediated transport > DMT superfamily > solute transporter (TPPT) (5)
